Carbohydrate-active enzymes of one genome, by CAZy family (locus or protein name [GenBank protein]).
Glycoside Hydrolases (GH) in 80 proteins; GlycosylTransferases (GT) in 47 proteins; Polysaccharide Lyases (PL) in 13 proteins; Carbohydrate Esterases (CE) in 6 proteins; Auxiliary Activitys (AA) in 1 proteins; Carbohydrate-Binding Modules (CBM) in 29 proteins

GH1
  H744_1c1553 [AJR06571.1]
  H744_1c1257 [AJR06281.1]
GH2
  H744_2c1633 [AJR08306.1]
  H744_1c0310 [AJR05335.1]
  H744_1c0114 [AJR05143.1]
  H744_2c2325 [AJR08988.1]
GH3
  H744_1c1204 [AJR06228.1]
  H744_1c0205 [AJR05231.1]
  H744_1c1180 [AJR06205.1]
  H744_1c1138 [AJR06163.1]
  H744_1c0853 [AJR05878.1]
  H744_1c0202 [AJR05228.1]
  H744_1c0192 [AJR05218.1]
GH4
  H744_2c1812 [AJR08478.1]
  H744_2c3292 [AJR09925.1]
  H744_1c1408 [AJR06430.1]
GH5
  H744_2c2342 [AJR09005.1]
GH9
  H744_2c3274 [AJR09916.1]
  H744_2c1634 [AJR08307.1]
GH10
  H744_2c1561 (fragment) [AJR08236.1]
GH13
  H744_1c0362 [AJR05387.1]
  H744_2c2559 [AJR09215.1]
  H744_2c2819 [AJR09472.1]
  H744_1c1057 [AJR06082.1]
  H744_1c1716 [AJR06734.1]
  H744_1c0357 [AJR05382.1]
  H744_1c1383 [AJR06406.1]
GH13+CBM69
  H744_1c0925 [AJR05950.1]
GH16
  H744_2c1623 [AJR08296.1]
GH18+CBM5
  H744_1c0058 [AJR05091.1]
  H744_2c2369 [AJR09032.1]
GH18+CBM5+CBM5
  H744_1c0448 [AJR05473.1]
  H744_1c1215 [AJR06239.1]
GH19+CBM73
  H744_1c1669 [AJR06687.1]
GH20
  H744_1c1612 [AJR06630.1]
  H744_1c1375 [AJR06398.1]
  H744_2c3277 [AJR09919.1]
  H744_2c1239 [AJR07918.1]
GH23
  H744_2c0762 [AJR07484.1]
  H744_2c3153 [AJR09797.1]
  H744_1c0498 [AJR05523.1]
  H744_2c3044 [AJR09695.1]
GH23+CBM50
  H744_2c2080 [AJR08744.1]
GH23+CBM50+CBM50+CBM50
  H744_2c0969 [AJR07674.1]
GH30
  H744_1c0313 [AJR05338.1]
GH32
  H744_1c1517 [AJR06539.1]
GH36
  H744_2c2312 [AJR08975.1]
GH38
  H744_1c0591 [AJR05616.1]
  H744_1c1717 [AJR06735.1]
GH43+CBM32
  H744_1c0207 [AJR05233.1]
GH50
  H744_1c0293 [AJR05318.1]
  H744_1c0295 [AJR05320.1]
GH63
  H744_2c2584 [AJR09240.1]
GH73
  H744_2c2923 [AJR09576.1]
GH77
  H744_1c1024 [AJR06049.1]
GH94
  H744_2c3278 [AJR09920.1]
  H744_1c0196 [AJR05222.1]
GH102
  H744_2c0899 [AJR07610.1]
GH103
  H744_2c1284 [AJR07963.1]
GH105
  H744_2c1779 [AJR08445.1]
GH117
  H744_1c0290 [AJR05315.1]
GH130
  H744_2c2818 [AJR09471.1]
GH133
  H744_1c0366 [AJR05391.1]
GH149
  H744_1c1208 [AJR06232.1]
GH154
  H744_2c1792 [AJR08458.1]
GH170
  H744_1c0052 [AJR05085.1]
GH192
  glucan endo-β-1,2-glucosidase (PgSGL1; H744_1c0224) [AJR08600.1]
  glucan endo-β-1,2-glucosidase (PgSGL2; H744_2c1936) [AJR05250.1]
GH194
  glucan endo-β-1,2-glucosidase (PgSGL3; H744_1c0222) [AJR05248.1]
GHnc
  H744_2c0858 [AJR07573.1]
  H744_2c2051 [AJR08715.1]
  H744_2c0999 [AJR07704.1]
  H744_2c2613 [AJR09269.1]
GT1
  H744_2c3353 [AJR09984.1]
GT2
  H744_2c2381 [AJR09044.1]
  H744_1c1391 [AJR06414.1]
  H744_1c0970 [AJR05995.1]
  H744_1c1031 [AJR06056.1]
  H744_2c0608 [AJR07344.1]
  H744_2c1635 [AJR08308.1]
  H744_2c0480 [AJR07216.1]
  H744_2c2404 [AJR09067.1]
  H744_2c1640 [AJR08313.1]
  H744_2c0617 [AJR07353.1]
  H744_2c2843 [AJR09496.1]
  H744_2c2849 [AJR09502.1]
GT4
  H744_2c0609 [AJR07345.1]
  H744_1c0475 [AJR05500.1]
  H744_2c2395 [AJR09058.1]
  H744_2c2867 [AJR09520.1]
  H744_2c0616 [AJR07352.1]
  H744_2c2845 [AJR09498.1]
  H744_2c0481 [AJR07217.1]
  H744_2c2393 [AJR09056.1]
  H744_2c0602 [AJR07338.1]
  H744_2c2394 [AJR09057.1]
  H744_2c0483 [AJR07219.1]
GT5
  H744_1c1055 [AJR06080.1]
GT9
  H744_2c0476 [AJR07212.1]
GT19
  H744_2c0936 [AJR07647.1]
GT26
  H744_2c2841 [AJR09494.1]
GT28
  H744_2c0703 [AJR07434.1]
GT30
  H744_2c0478 [AJR07214.1]
GT35
  H744_1c1025 [AJR06050.1]
GT51
  H744_2c0751 [AJR07482.1]
  H744_2c0532 [AJR07268.1]
  H744_2c1014 [AJR07719.1]
  H744_1c0378 [AJR05403.1]
GT83
  H744_1c0969 [AJR05994.1]
GT108
  H744_2c2817 [AJR09470.1]
GT119
  H744_2c1000 [AJR07705.1]
  H744_1c0937 [AJR05962.1]
  H744_2c0702 [AJR07433.1]
GT121
  H744_2c0484 [AJR07220.1]
  H744_2c2399 [AJR09062.1]
  H744_2c0614 [AJR07350.1]
GTnc
  H744_1c0479 [AJR05504.1]
  H744_1c0480 (fragment) [AJR05505.1]
  H744_2c0612 [AJR07348.1]
  H744_2c2390 [AJR09053.1]
PL6
  H744_1c1636 [AJR06654.1]
PL8
  H744_2c1762 [AJR08428.1]
  H744_2c1761 [AJR08427.1]
  H744_2c1789 [AJR08455.1]
  H744_2c1785 [AJR08451.1]
PL9
  H744_1c0411 [AJR05436.1]
PL15
  H744_1c0015 [AJR05048.1]
  H744_1c0245 [AJR05271.1]
PL17
  H744_1c1645 [AJR06663.1]
  H744_1c1644 [AJR06662.1]
  H744_1c1620 [AJR06638.1]
PL22
  H744_1c1623 [AJR06641.1]
PL38
  H744_1c1637 [AJR06655.1]
CE4
  H744_2c3296 (fragment) [AJR09929.1]
CE4+CBM5
  H744_1c1090 [AJR06115.1]
CE9
  H744_2c1776 [AJR08442.1]
  H744_2c1236 [AJR07915.1]
  H744_1c0744 [AJR05769.1]
CE11
  H744_2c0708 [AJR07439.1]
AA10+CBM73
  H744_2c2735 [AJR09391.1]
CBM5
  H744_2c1190 [AJR07869.1]
CBM5+CBM73+GH18
  H744_2c1806 [AJR08472.1]
CBM5+GH19
  H744_1c0325 [AJR05350.1]
CBM32
  H744_1c1666 [AJR06684.1]
  H744_1c1171 [AJR06196.1]
CBM34+GH13
  H744_2c2219 [AJR08882.1]
CBM41+CBM48+GH13
  H744_1c0754 [AJR05779.1]
CBM47
  H744_1c0267 [AJR05293.1]
CBM48+GH13
  H744_2c3165 [AJR09809.1]
  H744_1c0359 [AJR05384.1]
  H744_1c1023 [AJR06048.1]
CBM50
  H744_2c0833 [AJR07555.1]
  H744_2c0274 [AJR07018.1]
  H744_1c0130 [AJR05159.1]
CBM50+CBM50+CBM50+CBM50
  H744_2c0056 [AJR06825.1]
CBMnc
  H744_2c1780 [AJR08446.1]

Name of this entry: Photobacterium gaetbulicola Gung47.